L-valine biosynthesis in Pseudobutyrivibrio xylanivorans DSM 14809

Class: Amino-acid biosynthesis. Proteins placed by automatic annotation (unreviewed entries).

Sub-pathway: L-valine from pyruvate
Step 1 of 4: acetolactate synthase (EC 2.2.1.6). Genes: SAMN02745725_00461 (A0A1M6BGA3), SAMN02745725_01023 (A0A1M6DT66), SAMN02745725_02555 (A0A1M6JBG3), SAMN02745725_02556 (A0A1M6JBK0)
  2 pyruvate + H(+) = (2S)-2-acetolactate + CO2 [RHEA:25249]
Step 2 of 4: ketol-acid reductoisomerase (NADP(+)) (EC 1.1.1.86); ketol-acid reductoisomerase [NAD(P)(+)] (EC 1.1.1.383). Genes: ilvC (SAMN02745725_00462, A0A1M6BGK1)
  (2R)-2,3-dihydroxy-3-methylbutanoate + NADP(+) = (2S)-2-acetolactate + NADPH + H(+) [RHEA:22068]
  (2R,3R)-2,3-dihydroxy-3-methylpentanoate + NADP(+) = (S)-2-ethyl-2-hydroxy-3-oxobutanoate + NADPH + H(+) [RHEA:13493]
Step 3 of 4: dihydroxy-acid dehydratase (EC 4.2.1.9). Genes: ilvD (SAMN02745725_01024, A0A1M6DTH8)
  (2R)-2,3-dihydroxy-3-methylbutanoate = 3-methyl-2-oxobutanoate + H2O [RHEA:24809]
  (2R,3R)-2,3-dihydroxy-3-methylpentanoate = (S)-3-methyl-2-oxopentanoate + H2O [RHEA:27694]
Step 4 of 4: branched-chain-amino-acid transaminase (EC 2.6.1.42). Genes: SAMN02745725_00050 (A0A1M6A130)
  L-valine + 2-oxoglutarate = 3-methyl-2-oxobutanoate + L-glutamate [RHEA:24813]
  L-leucine + 2-oxoglutarate = 4-methyl-2-oxopentanoate + L-glutamate [RHEA:18321]
  L-isoleucine + 2-oxoglutarate = (S)-3-methyl-2-oxopentanoate + L-glutamate [RHEA:24801]
